PpGpp biosynthesis in Pseudomonas bharatica CSV86

Class: Purine metabolism. Proteins placed by automatic annotation (unreviewed entries).

Sub-pathway: ppGpp from GDP
Step 1 of 1: guanosine-3',5'-bis(diphosphate) 3'-diphosphatase (EC 3.1.7.2). Genes: spoT (CSV86_025185, L1M800)
  guanosine 3',5'-bis(diphosphate) + H2O = GDP + diphosphate + H(+) [RHEA:14253]
